D-alanine biosynthesis in Bermanella marisrubri

Class: Amino-acid biosynthesis. Proteins placed by automatic annotation (unreviewed entries).

Sub-pathway: D-alanine from L-alanine
Step 1 of 1: alanine racemase (EC 5.1.1.1). Genes: RED65_16226 (Q1N2K6)
  L-alanine = D-alanine [RHEA:20249]
